MapMan bin: Chromatin organisation > nucleosome remodeling > SWI/SNF chromatin remodeling complexes > core modules > component SWI3
Species: Digitaria exilis
Database: MapMan bin assignment (PLAZA 5.0)
Identifier: 12.4.1.1.2
Parent bin: Chromatin organisation > nucleosome remodeling > SWI/SNF chromatin remodeling complexes > core modules

Genes assigned to this bin (12):
Dexi9A01G0010780 Dexi7A01G0000150 Dexi8B01G0004810 Dexi1A01G0007580 Dexi3B01G0004590 Dexi9B01G0010330 Dexi7A01G0010000 Dexi3A01G0004540 Dexi7B01G0000850 Dexi8A01G0005590 Dexi1B01G0007410 Dexi7B01G0010900
